Organism: Sphingomonas panacisoli. Proteins placed by automatic annotation (unreviewed entries).

Sub-pathway: L-alanine and anthranilate from L-kynurenine
Step 1 of 1: kynureninase (EC 3.7.1.3). Genes: kynU (FPZ24_01045, A0A5B8LET9)
  L-kynurenine + H2O = anthranilate + L-alanine + H(+) [RHEA:16813]
  3-hydroxy-L-kynurenine + H2O = 3-hydroxyanthranilate + L-alanine + H(+) [RHEA:25143]

Pathway: L-kynurenine degradation (amino-acid degradation) in Sphingomonas panacisoli.
